Ectoine biosynthesis in Rhodovulum kholense

Class: Amine and polyamine biosynthesis. Proteins placed by automatic annotation (unreviewed entries).

Sub-pathway: L-ectoine from L-aspartate 4-semialdehyde
Step 1 of 3: diaminobutyrate--2-oxoglutarate transaminase (EC 2.6.1.76). Genes: C8N38_11485 (A0A8E2VHY8)
  L-2,4-diaminobutanoate + 2-oxoglutarate = L-aspartate 4-semialdehyde + L-glutamate [RHEA:11160]
Step 2 of 3: diaminobutyrate acetyltransferase (EC 2.3.1.178). Genes: ectA (C8N38_11486, A0A8E2VJJ0)
  L-2,4-diaminobutanoate + acetyl-CoA = (2S)-4-acetamido-2-aminobutanoate + CoA + H(+) [RHEA:16901]
Step 3 of 3: ectoine synthase (EC 4.2.1.108). Genes: ectC (C8N38_11484, A0A8E2VH96)
  (2S)-4-acetamido-2-aminobutanoate = L-ectoine + H2O [RHEA:17281]
